One subsystem of Path2Models BMID000000140797, a genome-scale metabolic model of Brucella canis (strain ATCC 23365 / NCTC 10854): 3 reactions and 5 genes.
The model assigns no subsystems; reactions are grouped by the KEGG pathway of their KEGG reaction, so a group may be only a fragment of its pathway. Arrows are two-way because the pipeline did not curate directions.

- CoA + acetoacetyl-CoA(4-) ⇌ 2 acetyl-CoA(4-) in the intracellular. Acetyl-CoA:acetyl-CoA C-acetyltransferase (EC 2.3.1.16, 2.3.1.9), encoded by BCAN_RS08185 or BCAN_RS12190 or BCAN_RS13780.
- acetoacetate + acetyl-CoA(4-) ⇌ (3S)-3-hydroxy-3-methylglutaryl-CoA(5-) in the intracellular. (S)-3-hydroxy-3-methylglutaryl-CoA acetoacetate-lyase (acetyl-CoA-forming) (EC 4.1.3.4), no gene assigned.
- (R)-3-hydroxybutanoate + NAD(+) ⇌ H(+) + NADH(2-) + acetoacetate in the intracellular. (R)-3-Hydroxybutanoate:NAD+ oxidoreductase (EC 1.1.1.30), encoded by BCAN_RS08215 or MetaCyc_GJ7I_1798_MONOMER.

Genes: BCAN_RS08185, BCAN_RS12190, BCAN_RS13780, BCAN_RS08215, MetaCyc_GJ7I_1798_MONOMER

Subsystem: Synthesis and degradation of ketone bodies